Pathway: Mismatch repair - Metamycoplasma alkalescens
KEGG pathway mala03430
Organism: Metamycoplasma alkalescens (Prokaryotes > Bacteria > Mycoplasmatota > Metamycoplasma)
The steps and any description are KEGG's general ones. This genome's genes are matched to them by orthology.
Class: Genetic Information Processing > Replication and repair

Genes
  pcrA_3 (NCTC10135_01059): ATP-dependent DNA helicase UvrD/PcrA [K03657; EC 5.6.2.4]
  ssb_3 (NCTC10135_01198): single-stranded DNA-binding protein [K03111]
  dnaE_2 (NCTC10135_00936): DNA polymerase III subunit alpha [K02337; EC 2.7.7.7]
  dnaN_2 (NCTC10135_00004): DNA polymerase III beta chain [K02338; EC 2.7.7.7]
  dnaX (NCTC10135_00812): DNA polymerase III subunit gamma/tau [K02343; EC 2.7.7.7]
  holA (NCTC10135_00584): DNA-directed DNA polymerase [K02340; EC 2.7.7.7]
  holB (NCTC10135_00806): DNA polymerase III subunit delta [K02341; EC 2.7.7.7]
  polC_6 (NCTC10135_01033): DNA polymerase III polC-type [K02342; EC 2.7.7.7]
  lig_1 (NCTC10135_00578): NAD(+)-dependent DNA ligase [K01972; EC 6.5.1.2]
